Cytoskeleton organisation > microtubular network > alpha-beta-Tubulin heterodimer > component beta-Tubulin
Secale cereale, MapMan bin assignment (PLAZA 5.0)

Identifier: 20.1.1.2
Parent bin: Cytoskeleton organisation > microtubular network > alpha-beta-Tubulin heterodimer

Genes assigned to this bin (12):
GWHGASIY003408 GWHGASIY036999 GWHGASIY003779 GWHGASIY030227 GWHGASIY040339 GWHGASIY031336 GWHGASIY029016 GWHGASIY004040 GWHGASIY027265 GWHGASIY030217 GWHGASIY018002 GWHGASIY016309
